MapMan bin: Carbohydrate metabolism > nucleotide sugar biosynthesis > GDP-D-mannose biosynthesis
Species: Medicago truncatula
Database: MapMan bin assignment (PLAZA 5.0)
Identifier: 3.13.1
Parent bin: Carbohydrate metabolism > nucleotide sugar biosynthesis
Child terms with annotated genes: Carbohydrate metabolism > nucleotide sugar biosynthesis > GDP-D-mannose biosynthesis > GDP-D-mannose pyrophosphorylase (VTC1) (3); Carbohydrate metabolism > nucleotide sugar biosynthesis > GDP-D-mannose biosynthesis > GDP-D-mannose pyrophosphorylase activator (KONJAC) (2); Carbohydrate metabolism > nucleotide sugar biosynthesis > GDP-D-mannose biosynthesis > GDP-D-mannose pyrophosphohydrolase (NUDT9) (1)

Carbohydrate metabolism > nucleotide sugar biosynthesis > GDP-D-mannose biosynthesis > GDP-D-mannose pyrophosphorylase (VTC1) (3):
- Medtr3g069070
- Medtr4g133690
- Medtr5g080770

Carbohydrate metabolism > nucleotide sugar biosynthesis > GDP-D-mannose biosynthesis > GDP-D-mannose pyrophosphorylase activator (KONJAC) (2):
- Medtr6g008840
- Medtr3g078570

Carbohydrate metabolism > nucleotide sugar biosynthesis > GDP-D-mannose biosynthesis > GDP-D-mannose pyrophosphohydrolase (NUDT9) (1):
- Medtr4g062130
